Tetrahydrofolate interconversion in Aliidiomarina soli

Class: One-carbon metabolism. Proteins placed by automatic annotation (unreviewed entries).

Member: glycine hydroxymethyltransferase (EC 2.1.2.1). Genes: glyA (CWE14_06980, A0A432WGU5)
  (6R)-5,10-methylene-5,6,7,8-tetrahydrofolate + glycine + H2O = (6S)-5,6,7,8-tetrahydrofolate + L-serine [RHEA:15481]
Member: methenyltetrahydrofolate cyclohydrolase (EC 3.5.4.9); methylenetetrahydrofolate dehydrogenase (NADP(+)) (EC 1.5.1.5). Genes: folD (CWE14_00260, A0A432WKZ7)
  (6R)-5,10-methenyltetrahydrofolate + H2O = (6R)-10-formyltetrahydrofolate + H(+) [RHEA:23700]
  (6R)-5,10-methylene-5,6,7,8-tetrahydrofolate + NADP(+) = (6R)-5,10-methenyltetrahydrofolate + NADPH [RHEA:22812]
